Organism: Panicum hallii
Source: MapMan bin assignment (PLAZA 5.0)

Genes assigned to this bin (5):
Pahal.9G044500, Pahal.4G102700, Pahal.1G088200, Pahal.9G254100, Pahal.9G591400

MapMan bin: Protein modification > phosphorylation > protein serine/threonine phosphatase superfamily > PPP Fe-Zn-dependent phosphatase families > PP2A-class  phosphatase complexes > catalytic component C
Identifier: 18.4.25.1.2.5
Parent bin: Protein modification > phosphorylation > protein serine/threonine phosphatase superfamily > PPP Fe-Zn-dependent phosphatase families > PP2A-class  phosphatase complexes
